Carbohydrate-active enzymes of one genome, by CAZy family (locus or protein name [GenBank protein]).
Glycoside Hydrolases (GH) in 24 proteins; GlycosylTransferases (GT) in 21 proteins; Carbohydrate Esterases (CE) in 1 proteins; Carbohydrate-Binding Modules (CBM) in 9 proteins

GH2 (2): DWB79_08365 [QSH97757.1]; DWB79_08350 [QSH97755.1]
GH3 (3): DWB79_01895 [QSH96533.1]; DWB79_10245 [QSH98121.1]; DWB79_04680 [QSH97057.1]
GH13 (2): DWB79_12040 [QSH98460.1]; DWB79_02185 [QSH96590.1]
GH20 (1): DWB79_05800 [QSH97268.1]
GH23 (1): DWB79_03275 [QSH96795.1]
GH23+CBM50+CBM50 (1): DWB79_10225 [QSH98117.1]
GH29 (1): DWB79_05745 [QSH97257.1]
GH33 (1): DWB79_09675 [QSH98011.1]
GH57 (2): DWB79_09715 [QSH98019.1]; DWB79_09805 [QSH98036.1]
GH63 (1): DWB79_02900 [QSH96722.1]
GH77 (2): DWB79_04515 [QSH97030.1]; DWB79_05205 (MalQ) [QSH97156.1]
GH166 (1): DWB79_05775 [QSH97263.1]
GH171 (2): DWB79_10240 [QSH98120.1]; DWB79_00905 [QSH96342.1]
GHnc (1): DWB79_08475 [QSH97778.1]
GT2 (4): DWB79_00365 [QSH96239.1]; DWB79_09135 [QSH97907.1]; DWB79_06700 [QSH97437.1]; DWB79_03615 [QSH96861.1]
GT4 (4): DWB79_02295 [QSH96612.1]; DWB79_01330 [QSH96425.1]; DWB79_11475 (fragment) [QSH98354.1]; DWB79_04665 [QSH97054.1]
GT5 (2): DWB79_11175 (GlgA) [QSH98297.1]; DWB79_00815 [QSH96328.1]
GT26 (1): DWB79_03025 [QSH96746.1]
GT28 (2): DWB79_09335 (MurG) [QSH97945.1]; DWB79_02580 [QSH96660.1]
GT35 (1): DWB79_01790 [QSH96513.1]
GT51 (2): DWB79_09185 [QSH97916.1]; DWB79_08360 [QSH97756.1]
GT119 (2): DWB79_11050 (RodA) [QSH98273.1]; DWB79_11855 (FtsW) [QSH98424.1]
GTnc (3): DWB79_10705 [QSH98210.1]; DWB79_01360 [QSH96431.1]; DWB79_01375 [QSH96434.1]
CE9 (1): DWB79_07020 (NagA) [QSH97501.1]
CBM34+GH13 (1): DWB79_10795 [QSH98227.1]
CBM48+GH13 (2): DWB79_01785 (GlgX) [QSH96512.1]; DWB79_10805 [QSH98229.1]
CBM50 (2): DWB79_03270 [QSH96794.1]; DWB79_06845 [QSH97466.1]
CBM50+CBM50 (3): DWB79_08420 [QSH97767.1]; DWB79_04095 [QSH96952.1]; DWB79_04465 [QSH97020.1]

This is Treponema medium ATCC 700293.